Tricarboxylic acid cycle in Butyrivibrio proteoclasticus B316

Class: Carbohydrate metabolism. Proteins placed by automatic annotation (unreviewed entries).

Other members. Genes: acnA (bpr_I2797, E0RZW1), citZ (bpr_I1060, E0S1X6)
